ABC transporters - Mycobacterium shottsii
KEGG pathway msho02010
Organism: Mycobacterium shottsii (Prokaryotes > Bacteria > Actinomycetota > Mycobacterium)
Genes are placed on KEGG's reference pathway by orthology. The organism may not use every step.
Class: Environmental Information Processing > Membrane transport

Interactions and regulation (reference wiring, genes placed by orthology):
Sulfate/Thiosulfate is linked to the complex of cysA + cysW + cysT (relation type not given).
Orthophosphate is linked to the complex of pstB1 + pstA1/pstA + pstC2 + pstS2_1 group (pstS2_1, pstS2_2, pstS2_3, MSHO_21080 [pstS]) (relation type not given).
Lipopolysaccharide is linked to the complex of MSHO_08900 [wzt] + rfbD (relation type not given).
Molybdate is linked to the complex of modC + modB + modA (relation type not given).
Ciprofloxacin/Norfloxacin/Moxifloxacin is linked to the complex of MSHO_51590 [fluoroquinolone transport system ATP-binding protein] + MSHO_51580 [fluoroquinolone transport system permease protein] + MSHO_51570 [fluoroquinolone transport system permease protein] (relation type not given).
Maltose/Maltodextrin is linked to sugC/MSHO_44460 [msmX] (relation type not given).
Betaine/Choline/L-Proline is linked to the complex of proV_2/MSHO_07770 [opuA]/MSHO_07780 [opuA] + proW group (proW, proZ, MSHO_07760 [opuBD], MSHO_07790 [opuBD]) + proX/MSHO_07800 [opuC]/MSHO_29170 [opuC] (relation type not given).
Galactose oligosaccharide/Cyclomaltodextrin/Maltodextrin is linked to sugC/MSHO_44460 [msmX] (relation type not given).
Melibiose/Raffinose/Isomaltotriose is linked to sugC/MSHO_44460 [msmX] (relation type not given).
Mannitol/D-Sorbitol is linked to sugC/MSHO_44460 [msmX] (relation type not given).
Sucrose/Maltose/alpha,alpha-Trehalose is linked to sugC/MSHO_44460 [msmX] (relation type not given).
Oligopeptide is linked to the complex of dppD + dppC + dppB + dppA (relation type not given).
alpha,alpha-Trehalose/Maltose is linked to the complex of sugB + sugA + lpqY (relation type not given).
Glutathione is linked to the complex of MSHO_16640 [gsiA] + MSHO_16650 [gsiD] + MSHO_16660 [gsiC] + MSHO_16630 [gsiB] (relation type not given).
Cellobiose is linked to sugC/MSHO_44460 [msmX] (relation type not given).
alpha-1,5-L-Arabinobiose/alpha-1,5-L-Arabinotriose/alpha-1,5-L-Arabinotetraose is linked to sugC/MSHO_44460 [msmX] (relation type not given).
Chitobiose is linked to sugC/MSHO_44460 [msmX] (relation type not given).
Phospholipid is linked to the complex of mkl + yrbE4B group (yrbE4B, yrbE4A, yrbE1A, yrbE1B, yrbE3A, yrbE3B, MSHO_00320 [mlaE], MSHO_00340 [mlaE]) + mce3D_1 group (mce3D_1, mce4F, lprN, mce4D, mce4C, mce4B, mce4A, mce1A, mce1B, mce1C, mce1D, lprK, mce1F, mce3A, mce3B, mce3C, mce3D_2, MSHO_00350 [mlaD], MSHO_00360 [mlaD], MSHO_00380 [mlaD], MSHO_00400 [mlaD], MSHO_00410 [mlaD], MSHO_20890 [mlaD], MSHO_43090 [mlaD], MSHO_43110 [mlaD], MSHO_61310 [mlaD], MSHO_61330 [mlaD], MSHO_61350 [mlaD], MSHO_61360 [mlaD], MSHO_61370 [mlaD], MSHO_61390 [mlaD]) (relation type not given).
D-Glucose/D-Mannose is linked to sugC/MSHO_44460 [msmX] (relation type not given).
Biotin is linked to MSHO_33430 [ecfT] (relation type not given).
sn-Glycerol 3-phosphate is linked to the complex of MSHO_52970 [ugpC] + ugpE + MSHO_53020 [ugpA]/MSHO_53030 [ugpA] + MSHO_52990 [ugpB]/MSHO_53000 [ugpB] (relation type not given).

Genes:
subI (MSHO_32240): sulfate ABC transporter substrate-binding protein [K23163]
cysT (MSHO_32250): sulfate ABC transporter permease subunit CysT [K02046]
cysW (MSHO_32260): sulfate ABC transporter permease CysW [K02047]
cysA (MSHO_32270): sulfate/thiosulfate import ATP-binding protein CysA [K02045; EC 7.3.2.3]
modA (MSHO_40760): molybdate-binding protein [K02020]
modB (MSHO_40770): molybdenum transport system permease protein ModB [K02018]
modC (MSHO_40810): molybdenum import ATP-binding protein ModC [K02017; EC 7.3.2.5]
MSHO_07800: glycine/betaine ABC transporter substrate-binding protein [K05845]
proX (MSHO_09370): glycine/betaine ABC transporter substrate-binding protein [K05845]
MSHO_29170: hypothetical protein [K05845]
MSHO_07760: hypothetical protein [K05846]
MSHO_07790: permease [K05846]
proW (MSHO_09390): ABC transporter permease [K05846]
proZ (MSHO_09400): ABC transporter permease [K05846]
MSHO_07770: hypothetical protein [K05847; EC 7.6.2.9]
MSHO_07780: hypothetical protein [K05847; EC 7.6.2.9]
proV_2 (MSHO_09380): proline/glycine betaine ABC transporter ATP-binding protein [K05847; EC 7.6.2.9]
sugC (MSHO_15790): trehalose import ATP-binding protein SugC [K10112; EC 7.5.2.-]
MSHO_44460: sugar ABC transporter ATP-binding protein [K10112; EC 7.5.2.-]
lpqY (MSHO_15760): trehalose-binding lipoprotein LpqY [K10236]
sugA (MSHO_15770): trehalose ABC transporter permease [K10237]
sugB (MSHO_15780): trehalose transport system permease protein SugB [K10238]
MSHO_00350: virulence factor [K02067]
MSHO_00360: hypothetical protein [K02067]
MSHO_00380: mammalian cell entry protein [K02067]
mce3D_1 (MSHO_00390): Mce family protein Mce3D [K02067]
MSHO_00400: mammalian cell entry protein [K02067]
MSHO_00410: mammalian cell entry protein [K02067]
mce4F (MSHO_04460): Mce family protein Mce4 [K02067]
lprN (MSHO_04470): lipoprotein LprN [K02067]
mce4D (MSHO_04480): mammalian cell entry protein [K02067]
mce4C (MSHO_04490): Mce family protein Mce4C [K02067]
mce4B (MSHO_04500): Mce family protein Mce4B [K02067]
mce4A (MSHO_04510): Mce family protein Mce4A [K02067]
mce1A (MSHO_17870): cell invasion protein [K02067]
mce1B (MSHO_17890): mammalian cell entry protein [K02067]
mce1C (MSHO_17900): Mce family protein Mce1C [K02067]
mce1D (MSHO_17910): mammalian cell entry protein [K02067]
lprK (MSHO_17920): lipoprotein [K02067]
mce1F (MSHO_17930): mammalian cell entry protein [K02067]
MSHO_20890: virulence factor Mce family protein [K02067]
mce3A (MSHO_43050): MCE-family protein MCE3A [K02067]
mce3B (MSHO_43060): Mce family protein Mce3B [K02067]
mce3C (MSHO_43070): Mce family protein Mce3C [K02067]
mce3D_2 (MSHO_43080): Mce family protein Mce3D [K02067]
MSHO_43090: hypothetical protein [K02067]
MSHO_43110: hypothetical protein [K02067]
MSHO_61310: hypothetical protein [K02067]
MSHO_61330: hypothetical protein [K02067]
MSHO_61350: putative MCE family protein [K02067]
MSHO_61360: putative MCE family protein [K02067]
MSHO_61370: putative Mce family protein [K02067]
MSHO_61390: putative MCE family protein [K02067]
MSHO_00320: ABC transporter permease [K02066]
MSHO_00340: ABC transporter permease [K02066]
yrbE4B (MSHO_04520): ABC transporter permease [K02066]
yrbE4A (MSHO_04530): ABC transporter permease [K02066]
yrbE1A (MSHO_17850): membrane protein [K02066]
yrbE1B (MSHO_17860): membrane protein [K02066]
yrbE3A (MSHO_43000): integral membrane protein [K02066]
yrbE3B (MSHO_43020): integral membrane protein [K02066]
mkl (MSHO_27780): putative ribonucleotide transport ATP-binding protein mkl [K02065]
MSHO_52990: hypothetical protein [K05813]
MSHO_53000: hypothetical protein [K05813]
MSHO_53020: hypothetical protein [K05814]
MSHO_53030: hypothetical protein [K05814]
ugpE (MSHO_53010): glycerol-3-phosphate ABC transporter permease [K05815]
MSHO_52970: hypothetical protein [K05816; EC 7.6.2.10]
pstS2_1 (MSHO_19990): phosphate-binding protein PstS 3 [K02040]
pstS2_2 (MSHO_20030): phosphate-binding protein PstS [K02040]
MSHO_21080: hypothetical protein [K02040]
pstS2_3 (MSHO_60810): phosphate-binding protein PstS 3 [K02040]
pstC2 (MSHO_20000): phosphate transport system permease protein PstC 2 [K02037]
pstA1 (MSHO_20010): phosphate transport system permease protein PstA 1 [K02038]
pstA (MSHO_21110): phosphate transport system permease protein PstA [K02038]
pstB1 (MSHO_21120): phosphate import ATP-binding protein PstB 1 [K02036; EC 7.3.2.1]
dppA (MSHO_11040): peptide ABC transporter substrate-binding protein [K15580]
dppB (MSHO_11050): peptide ABC transporter [K15581]
dppC (MSHO_11060): peptide ABC transporter permease [K15582]
dppD (MSHO_11070): peptide ABC transporter ATP-binding protein [K10823, K15583]
MSHO_16630: hypothetical protein [K13889]
MSHO_16660: putative peptide transport permease protein [K13890]
MSHO_16650: putative peptide transport permease protein [K13891]
MSHO_16640: putative ABC transporter ATP-binding protein [K13892]
MSHO_33430: hypothetical protein [K16785]
rfbD (MSHO_08880): sugar ABC transporter permease [K09690]
MSHO_08900: ABC transporter ATP-binding protein [K09691; EC 7.5.2.14]
MSHO_51570: fluoroquinolones export permease protein [K16905]
MSHO_51580: fluoroquinolones export permease protein [K16906]
MSHO_51590: fluoroquinolones export ATP-binding protein MT2762 [K16907; EC 7.6.2.-]
ftsX (MSHO_22200): cell division protein FtsX [K09811]
ftsE (MSHO_22190): cell division ATP-binding protein FtsE [K09812]
irtA (MSHO_00190): iron import ATP-binding/permease protein IrtA [K14698; EC 7.-.-.-]
irtB (MSHO_00180): iron import ATP-binding/permease protein IrtB [K14699; EC 7.-.-.-]
MSHO_10310: multidrug efflux ATP-binding/permease protein [K18894]
MSHO_16520: putative ABC transporter ATP-binding protein [K18887]
MSHO_46880: ABC transporter ATP-binding protein [K18887]
cydC (MSHO_36500): thiol reductant ABC exporter subunit CydC [K16012]
cydD (MSHO_36510): thiol reductant ABC exporter subunit CydD [K16013]
bacA (MSHO_40210): vitamin B12 transport ATP-binding protein BacA [K02471]
